Gut microbiome atlas model msp_0583: Primary bile acid biosynthesis
Organism: unclassified Fournierella (metagenomic species pangenome msp_0583)
9 reactions.
The model file names no subsystems; reactions are grouped by the subsystem or pathway that their identifiers have in BiGG, VMH, KEGG or MetaCyc, so a group may be only a fragment of its pathway.

1. Taurocholate amidohydrolase, EC 3.5.1.24
   H2O + Taurocholate <=> Taurine + Cholate  (cytosol)

2. chenodeoxycholoyltaurine amidohydrolase, EC 3.5.1.24, 3.5.1.74
   H2O + Taurochenodeoxycholate <=> Taurine + Chenodiol  (cytosol)

3. Glycochenodeoxycholate amidohydrolase, EC 3.5.1.24
   H2O + Glycochenodeoxycholate <=> Glycine + Chenodiol  (cytosol)

4. Glycocholate amidohydrolase, EC 3.5.1.24
   H2O + Glycocholate <=> Glycine + Cholate  (cytosol)

5. 3alpha,7alpha-Dihydroxy-5beta-cholestane:NAD+ oxidoreductase, EC 1.1.1.50, 1.1.1.53
   NADH + H+ + 7alpha-Hydroxy-5beta-cholestan-3-one => NAD + 5beta-Cholestane-3alpha,7alpha-diol  (cytosol)

6. 3alpha,7alpha-Dihydroxy-5beta-cholestane:NADP+ oxidoreductase, EC 1.1.1.50, 1.1.1.53
   NADPH + H+ + 7alpha-Hydroxy-5beta-cholestan-3-one => NADP + 5beta-Cholestane-3alpha,7alpha-diol  (cytosol)

7. 3alpha,7alpha,12alpha-Trihydroxy-5beta-cholestane:NAD+, EC 1.1.1.50, 1.1.1.53
   NADH + H+ + 7alpha,12alpha-Dihydroxy-5beta-cholestan-3-one => NAD + 3alpha,7alpha,12alpha-Trihydroxycoprostane  (cytosol)

8. 3alpha,7alpha,12alpha-Trihydroxy-5beta-cholestane:NADP+, EC 1.1.1.50, 1.1.1.53
   NADPH + H+ + 7alpha,12alpha-Dihydroxy-5beta-cholestan-3-one => NADP + 3alpha,7alpha,12alpha-Trihydroxycoprostane  (cytosol)

9. 3alpha,7alpha-dihydroxy-5beta-cholestanate,NADPH:oxygenoxidoreductase (26-hydroxylating), EC 1.14.13.15
   NADPH + O2 + H+ + 3alpha,7alpha-Dihydroxy-5beta-cholestan-26-al <=> H2O + NADP + 3alpha,7alpha-Dihydroxy-5beta-cholestanate  (cytosol)